Pathway: Carbon fixation in photosynthetic organisms - Sphingomonas nostoxanthinifaciens
KEGG pathway snos00710
Organism: Sphingomonas nostoxanthinifaciens (Prokaryotes > Bacteria > Alphaproteobacteria > Sphingomonas)
Projected from a reference pathway through KEGG orthologs, so not all of it need apply to this organism.
Only part of this genome's gene assignments is listed here.
Class: Metabolism > Energy metabolism

## CAM (Crassulacean acid metabolism), dark (module M00168, complete in this genome)
(1) Phosphoenolpyruvate + CO2 => Oxaloacetate. Orthophosphate + Oxaloacetate <=> H2O + Phosphoenolpyruvate + CO2 (R00345, EC 4.1.1.31). Catalysed by phosphoenolpyruvate carboxylase: ppc (K8P63_01000).
(2) Oxaloacetate => (S)-Malate. (S)-Malate + NAD+ <=> Oxaloacetate + NADH + H+ (R00342, EC 1.1.1.37). Catalysed by malate dehydrogenase: mdh (K8P63_07645).

## CAM (Crassulacean acid metabolism), light (module M00169, complete in this genome)
(1) (S)-Malate <=> Pyruvate + CO2. (S)-Malate + NADP+ <=> Pyruvate + CO2 + NADPH + H+ (R00216, EC 1.1.1.40). Catalysed by malate dehydrogenase (oxaloacetate-decarboxylating)(NADP+): K8P63_13305.
(2) Pyruvate => Phosphoenolpyruvate. ATP + Pyruvate + Orthophosphate <=> AMP + Phosphoenolpyruvate + Diphosphate (R00206, EC 2.7.9.1). Catalysed by pyruvate, orthophosphate dikinase: ppdK (K8P63_01770).

## Reductive pentose phosphate cycle (Calvin cycle) (module M00165, partly present)
(1) CO2 + D-Ribulose 1,5-bisphosphate => 3-Phospho-D-glycerate. Reaction R00024.
(2) 3-Phospho-D-glycerate => 3-Phospho-D-glyceroyl phosphate. Reaction R01512.
(3) 3-Phospho-D-glyceroyl phosphate => D-Glyceraldehyde 3-phosphate. D-Glyceraldehyde 3-phosphate + Orthophosphate + NAD+ <=> 3-Phospho-D-glyceroyl phosphate + NADH + H+ (R01061, EC 1.2.1.12). Catalysed by glyceraldehyde 3-phosphate dehydrogenase (phosphorylating): gap (K8P63_16325).
(4) D-Glyceraldehyde 3-phosphate <=> Glycerone phosphate (R01015, EC 5.3.1.1). Catalysed by triosephosphate isomerase (TIM): tpiA (K8P63_03780).
(5) D-Glyceraldehyde 3-phosphate + Glycerone phosphate => D-Fructose 1,6-bisphosphate. D-Fructose 1,6-bisphosphate <=> Glycerone phosphate + D-Glyceraldehyde 3-phosphate (R01068, EC 4.1.2.13). Catalysed by fructose-bisphosphate aldolase, class I: K8P63_17050.
(6) D-Fructose 1,6-bisphosphate => D-Fructose 6-phosphate. D-Fructose 1,6-bisphosphate + H2O <=> D-Fructose 6-phosphate + Orthophosphate (R00762, EC 3.1.3.11). Catalysed by fructose-1,6-bisphosphatase II / sedoheptulose-1,7-bisphosphatase: glpX (K8P63_14120).
(7) D-Fructose 6-phosphate + D-Glyceraldehyde 3-phosphate <=> D-Erythrose 4-phosphate + D-Xylulose 5-phosphate (R01067, EC 2.2.1.1). Catalysed by transketolase: K8P63_05605, tkt (K8P63_14095).
(8) D-Erythrose 4-phosphate + Glycerone phosphate => Sedoheptulose 1,7-bisphosphate. Sedoheptulose 1,7-bisphosphate <=> Glycerone phosphate + D-Erythrose 4-phosphate (R01829, EC 4.1.2.13). Catalysed by fructose-bisphosphate aldolase, class I: K8P63_17050.
(9) From the product of step 7: D-Erythrose 4-phosphate + D-Fructose 6-phosphate => Sedoheptulose 7-phosphate + D-Glyceraldehyde 3-phosphate. Sedoheptulose 7-phosphate + D-Glyceraldehyde 3-phosphate <=> D-Erythrose 4-phosphate + D-Fructose 6-phosphate (R08575, EC 2.2.1.2). Catalysed by transaldolase: tal (K8P63_05610); transaldolase / glucose-6-phosphate isomerase: K8P63_14090.
(10) From the product of step 8: Sedoheptulose 1,7-bisphosphate => Sedoheptulose 7-phosphate. Sedoheptulose 1,7-bisphosphate + H2O <=> Sedoheptulose 7-phosphate + Orthophosphate (R01845, EC 3.1.3.11, 3.1.3.37). Catalysed by fructose-1,6-bisphosphatase II / sedoheptulose-1,7-bisphosphatase: glpX.
(11) Sedoheptulose 7-phosphate + D-Glyceraldehyde 3-phosphate <=> D-Ribose 5-phosphate + D-Xylulose 5-phosphate (R01641, EC 2.2.1.1). Catalysed by transketolase: K8P63_05605, tkt.
(12) D-Ribose 5-phosphate <=> D-Ribulose 5-phosphate (R01056, EC 5.3.1.6). Catalysed by ribose 5-phosphate isomerase A: rpiA (K8P63_14100); ribose 5-phosphate isomerase B: rpiB (K8P63_19790).
(13) From the product of step 11: D-Xylulose 5-phosphate => D-Ribulose 5-phosphate. D-Ribulose 5-phosphate <=> D-Xylulose 5-phosphate (R01529, EC 5.1.3.1). Catalysed by ribulose-phosphate 3-epimerase: rpe (K8P63_19935).
(14) D-Ribulose 5-phosphate => D-Ribulose 1,5-bisphosphate. Reaction R01523.

## Modules complete in this genome
  CAM (Crassulacean acid metabolism), dark (M00168)
  CAM (Crassulacean acid metabolism), light (M00169)
